S-adenosyl-L-methionine biosynthesis in Desulfobulbus propionicus DSM 2032

Class: Amino-acid biosynthesis. Proteins placed by automatic annotation (unreviewed entries).

Sub-pathway: S-adenosyl-L-methionine from L-methionine
Step 1 of 1: methionine adenosyltransferase (EC 2.5.1.6). Genes: metK (Despr_0939, A0A7U3YKL0)
  L-methionine + ATP + H2O = S-adenosyl-L-methionine + phosphate + diphosphate [RHEA:21080]
